PHAs Metabolism in Ectothiorhodospira mobilis DSM 4180
Subsystem of EMBL GEMs Ectothiorhodospira mobilis DSM 4180, a genome-scale metabolic model of Ectothiorhodospira mobilis DSM 4180. It holds 10 reactions and 1 gene.
The model file names no subsystems; reactions are grouped by the subsystem or pathway that their identifiers have in BiGG, VMH, KEGG or MetaCyc, so a group may be only a fragment of its pathway.

reaction | equation | compartment | EC | gene rule | PMID
3HAACOAT100: 3 Hydroxyacyl ACPCoA Transacylase | (R)-3-Hydroxydecanoyl-[acyl-carrier protein] + Coenzyme A <-> Acyl carrier protein + (R)-Hydroxydecanoyl-CoA | cytosol | - | - | -
3HAACOAT120: 3 Hydroxyacyl ACPCoA Transacylase | (R)-3-Hydroxydodecanoyl-[acyl-carrier protein] + Coenzyme A <-> Acyl carrier protein + (R)-3-Hydroxydodecanoyl-CoA | cytosol | - | - | -
3HAACOAT140: 3 Hydroxyacyl ACPCoA Transacylase | (R)-3-Hydroxytetradecanoyl-[acyl-carrier protein] + Coenzyme A <-> Acyl carrier protein + (R)-3-hydroxytetradecanoyl-coa | cytosol | - | - | -
3HAACOAT60: 3 Hydroxyacyl ACPCoA Transacylase | (R)-3-Hydroxyhexanoyl-[acyl-carrier protein] + Coenzyme A <-> Acyl carrier protein + (R)-Hydroxyhexanoyl-CoA | cytosol | - | - | -
3HAACOAT80: 3 Hydroxyacyl ACPCoA Transacylase | (R)-3-Hydroxyoctanoyl-[acyl-carrier protein] + Coenzyme A <-> Acyl carrier protein + (R)-Hydroxyoctanoyl-CoA | cytosol | - | - | -
RHACOAR80: 3R  3 Hydroxyacyl CoANADP oxidoreductase | 3-Oxooctanoyl-CoA + H+ + Nicotinamide adenine dinucleotide phosphate - reduced <-> Nicotinamide adenine dinucleotide phosphate + (R)-Hydroxyoctanoyl-CoA | cytosol | 1.1.1.36 | WP_090483654.1 | -
RHACOAR60: 3R  3 Hydroxyacyl CoANADP oxidoreductase | 3-Oxohexanoyl-CoA + H+ + Nicotinamide adenine dinucleotide phosphate - reduced <-> Nicotinamide adenine dinucleotide phosphate + (R)-Hydroxyhexanoyl-CoA | cytosol | 1.1.1.36 | WP_090483654.1 | -
RHACOAR140: 3R  3 Hydroxyacyl CoANADP oxidoreductase | 3-Oxotetradecanoyl-CoA + H+ + Nicotinamide adenine dinucleotide phosphate - reduced <-> Nicotinamide adenine dinucleotide phosphate + (R)-3-hydroxytetradecanoyl-coa | cytosol | 1.1.1.36 | WP_090483654.1 | -
RHACOAR120: R  Hydroxyacyl CoANADP oxidoreductase | 3-Oxododecanoyl-CoA + H+ + Nicotinamide adenine dinucleotide phosphate - reduced <-> Nicotinamide adenine dinucleotide phosphate + (R)-3-Hydroxydodecanoyl-CoA | cytosol | - | WP_090483654.1 | -
RHACOAR100: 3R  3 Hydroxyacyl CoANADP oxidoreductase | 3-Oxodecanoyl-CoA + H+ + Nicotinamide adenine dinucleotide phosphate - reduced <-> Nicotinamide adenine dinucleotide phosphate + (R)-Hydroxydecanoyl-CoA | cytosol | 1.1.1.36 | WP_090483654.1 | -